# Ncln
Organism: Rattus norvegicus (translated from human by orthology)
Identifier: A0A0H2UHD9

Regulation collected from pathway and interaction resources:
Binding partners, no direction known: Nomo1 [HINT, HPRD, SPIKE; PMID 33961781, 35271311, 15257293, 16713569]